phytochromobilin biosynthesis

Organism: Catharanthus roseus
Source: CroseusCyc enzyme list, placed on PMN pathways by enzyme name (computationally predicted pathway/genome database)

Reactions in order:
1. protoheme + 3 dioxygen + 6 reduced ferredoxin [iron-sulfur] cluster + 8 H+ => biliverdin-IX-α + Fe2+ + carbon monoxide + 6 oxidized ferredoxin [iron-sulfur] cluster + 3 H2O (EC 1.14.15.20; RXN-17523)
   enzyme: heme oxygenase, encoded by CRO_123120, CRO_106249
2. biliverdin-IX-α + 2 reduced ferredoxin [iron-sulfur] cluster + 2 H+ => (3Z)-phytochromobilin + 2 oxidized ferredoxin [iron-sulfur] cluster (EC 1.3.7.4; 1.3.7.4-RXN)
   enzyme: phytochromobilin:ferredoxin oxidoreductase, encoded by CRO_111081
3. (3Z)-phytochromobilin => (3E)-phytochromobilin (EC 5.2.1; RXN-13968)
   no enzyme is linked to this step in the database

Genes (3): CRO_123120, CRO_106249, CRO_111081

Identifier: PWY-7170
Pathway class: Cofactor, Carrier, and Vitamin Biosynthesis
Linked pathways: protoheme -> heme b biosynthesis I (aerobic)
Evidence in the reference record: experimental
References: PMID 16428602

Summary (from the reference record of this pathway):
Phytochromes are photoreceptors that respond to red and far-red light in photosynthetic organisms. Phytochromes are dimeric proteins with each monomer covalently attached with a bilin chromophore [PMID 16387836, 20534495]. The plant bilin chromophore (3E)-phytochromobilin is synthesized from heme in the chloroplast. The assembly of phytochrome occurs in the cytoplasm. The committed step in phytochromobilin biosynthesis is catalyzed by heme oxygenase (HO). Although HOs with other regiospecificities were known from bacteria and insects, the Arabidopsis HOs were shown to only produce biliverdin (BV) IXalpha isomer from heme [PMID 19860740]. BV is subsequently reduced in plants to (3Z)- and (3E)-phytochromobilin [PMID 7744741]. It's not clear whether the isomerization of (3Z) to (3E)-phytochromobilin is enzyme catalyzed or spontaneous. Different BV reductases with unique double bond specificities found in different organisms divert BV to distinct end products, such as bilirubin in mammals, phycocyanobilin and phycoerythrobilin in cyanobacteria and red algae, and phytochromobilin in plants and green algae [PMID 11283349].
